Mismatch repair - Halorhabdus utahensis
KEGG pathway hut03430
Organism: Halorhabdus utahensis (Prokaryotes > Archaea > Methanobacteriota > Halorhabdus)
Derived from the reference map by orthology, which does not show that the pathway is active here.
Only part of this genome's gene assignments is listed here.
Class: Genetic Information Processing > Replication and repair

Genes
- Huta_2628: DNA ligase, NAD-dependent [K01972; EC 6.5.1.2]
- Huta_0007: DNA mismatch repair protein MutL [K03572]
- Huta_1443: ATP-dependent DNA helicase UvrD/PcrA/SRS2 [K03657; EC 5.6.2.4]
- Huta_1648: Proliferating cell nuclear antigen, PCNA [K04802]
- Huta_0931: phosphoesterase RecJ domain protein [K07462; EC 3.1.-.-]
- Huta_2247: nucleic acid binding OB-fold tRNA/helicase-type [K07466]
